Organism: Pseudomyxococcus hansupus. Proteins placed by automatic annotation (unreviewed entries).

Other members. Genes: A176_001539 (A0A0H4X9S4)

Pathway: glycosylphosphatidylinositol-anchor biosynthesis (glycolipid biosynthesis) in Pseudomyxococcus hansupus.
